Organism: Volvox carteri
Source: VcarteriCyc enzyme list, placed on PMN pathways by enzyme name (computationally predicted pathway/genome database)

Reactions in order:
1. 3-phospho-D-glycerate + NAD+ <=> H+ + 3-phosphooxypyruvate + NADH (EC 1.1.1.95)
   enzyme: D-3-phosphoglycerate dehydrogenase, encoded by Vocar.0007s0439, Vocar.0011s0022
2. L-glutamate + 3-phosphooxypyruvate <=> O-phospho-L-serine + 2-oxoglutarate (EC 2.6.1.52)
   enzyme: 3-phosphoserine aminotransferase, encoded by Vocar.0034s0072
3. O-phospho-L-serine + H2O => L-serine + phosphate (EC 3.1.3.3; location: periplasm (sensu Gram-negative Bacteria), cytosol)
   no enzyme is linked to this step in the database

Genes (3): Vocar.0007s0439, Vocar.0011s0022, Vocar.0034s0072

Pathway name: L-serine biosynthesis I

Identifier: SERSYN-PWY
Pathway class: L-serine Biosynthesis
Linked pathways: 3-phospho-D-glycerate -> glycolysis I (from glucose 6-phosphate); L-serine -> L-tryptophan biosynthesis -> glycine biosynthesis I -> L-cysteine biosynthesis I; 3-phospho-D-glycerate -> Glycolysis
Evidence in the reference record: experimental

Summary (from the reference record of this pathway):
Serine biosynthesis in plants proceeds by two pathways, the so called phosphorylated pathway and the glycolate pathway. In the phosphorylated pathway (depicted here), serine is derived from 3-phosphoglycerate, an intermediate of glycolysis. This pathway also operates in bacteria, yeast, and animals. In the glycolate pathway, which is part of photorespiration (photorespiration), serine is derived from glycolate via glycine. The glycolate pathway dominates in the photosynthetic tissues. Most of the serine produced in this pathway continues with the photorespiration pathway and is returned to Calvin cycle via hydroxypyruvate and glycerate. The phosphorylated pathway is thought to contribute to serine biosynthesis in the dark and in non-photosynthetic tissues. Genes of the phosphorylated pathway are upregulated by high salinity, flood and cold. It indicates that the phosphorylated pathway is also important in supplying serine under environmental stresses.
